L-threonine degradation via oxydo-reductase pathway in Flavobacterium cerinum

Class: Amino-acid degradation. Proteins placed by automatic annotation (unreviewed entries).

Sub-pathway: glycine from L-threonine
Step 2 of 2: glycine C-acetyltransferase (EC 2.3.1.29). Genes: kbl (EPI11_11815, A0A444H8Q6)
  glycine + acetyl-CoA = (2S)-2-amino-3-oxobutanoate + CoA [RHEA:20736]
